Chromatin organisation > post-translational histone modification > histone acetylation > NuA4 histone acetyltransferase complex > module shared with NuA4/SWR1 complexes
Durio zibethinus, MapMan bin assignment (PLAZA 5.0)

Identifier: 12.3.1.1.5
Parent bin: Chromatin organisation > post-translational histone modification > histone acetylation > NuA4 histone acetyltransferase complex
Child terms with annotated genes: Chromatin organisation > post-translational histone modification > histone acetylation > NuA4 histone acetyltransferase complex > module shared with NuA4/SWR1 complexes > component ARP4 (2); Chromatin organisation > post-translational histone modification > histone acetylation > NuA4 histone acetyltransferase complex > module shared with NuA4/SWR1 complexes > component YAF9 (2); Chromatin organisation > post-translational histone modification > histone acetylation > NuA4 histone acetyltransferase complex > module shared with NuA4/SWR1 complexes > recruitment factor component SWC4 (3)

Chromatin organisation > post-translational histone modification > histone acetylation > NuA4 histone acetyltransferase complex > module shared with NuA4/SWR1 complexes > component ARP4 (2):
- Duzib150G1369
- Duzib168G1916

Chromatin organisation > post-translational histone modification > histone acetylation > NuA4 histone acetyltransferase complex > module shared with NuA4/SWR1 complexes > component YAF9 (2):
- Duzib132G0324
- Duzib264G0856

Chromatin organisation > post-translational histone modification > histone acetylation > NuA4 histone acetyltransferase complex > module shared with NuA4/SWR1 complexes > recruitment factor component SWC4 (3):
- Duzib138G1200
- Duzib211G0108
- Duzib211G0650
